Organism: Halotalea alkalilenta IHB B 13600, genome GCF_001648175.1 (Gammaproteobacteria); 16 of 20 orthologous groups of one pathway present.

- PurF, Glutamine phosphoribosylpyrophosphate amidotransferase (COG0034; EC 2.4.2.14): A5892_RS10290 (WP_064122727.1, 504 aa)
- PurD, Phosphoribosylamine-glycine ligase (COG0151; EC 6.3.4.13): A5892_RS14700 (WP_064123430.1, 434 aa)
- PurN, Folate-dependent phosphoribosylglycinamide formyltransferase (COG0299; EC 2.1.2.2): A5892_RS09285 (WP_064122556.1, 237 aa)
- PurU, Formyltetrahydrofolate hydrolase (COG0788; EC 3.5.1.10): A5892_RS08130 (WP_064122384.1, 288 aa), A5892_RS19270 (WP_064124159.1, 282 aa)
- PurL1, Phosphoribosylformylglycinamidine (FGAM) synthase, synthetase domain (COG0046; EC 6.3.5.3): A5892_RS16290 (WP_064123679.1, 1307 aa)
- PurL2, Phosphoribosylformylglycinamidine (FGAM) synthase, glutamine amidotransferase domain (COG0047; EC 6.3.5.3): A5892_RS16290 (WP_064123679.1, 1307 aa)
- PurM, Phosphoribosylaminoimidazole (AIR) synthetase (COG0150; EC 6.3.3.1): A5892_RS09290 (WP_064122557.1, 358 aa)
- PurK, Phosphoribosylaminoimidazole carboxylase (NCAIR synthetase) (COG0026; EC 6.3.4.18): A5892_RS04665 (WP_064121811.1, 363 aa)
- PurE, Phosphoribosylcarboxyaminoimidazole (NCAIR) mutase (COG0041; EC 5.4.99.18): A5892_RS04670 (WP_064121812.1, 167 aa)
- PurC, Phosphoribosylaminoimidazole-succinocarboxamide (SAICAR) synthase (COG0152; EC 6.3.2.6): A5892_RS16135 (WP_064123655.1, 237 aa)
- PurB, Adenylosuccinate lyase (COG0015; EC 4.3.2.2): A5892_RS15450 (WP_064124553.1, 462 aa)
- PurH, Phosphoribosylaminoimidazolecarboxamide formyltransferase (AICAR transformylase) (COG0138; EC 2.1.2.3): A5892_RS10640 (WP_064122784.1, 528 aa)
- PurA, Adenylosuccinate synthase (COG0104; EC 6.3.4.4): A5892_RS08000 (WP_064122364.1, 431 aa)
- GuaB, IMP dehydrogenase/GMP reductase (COG0516; EC 1.1.1.205): A5892_RS06955 (WP_064122188.1, 488 aa)
- GuaA1, GMP synthase, glutamine amidotransferase domain (COG0518; EC 6.3.5.2): A5892_RS00450 (WP_064121117.1, 230 aa), A5892_RS05975 (WP_064122024.1, 247 aa), A5892_RS06960 (WP_064122189.1, 524 aa)
- GuaA2, GMP synthase, PP-ATPase domain/subunit (COG0519; EC 6.3.5.2): A5892_RS06960 (WP_064122189.1, 524 aa)
Not found in this genome: PurT (COG0027), PurS (COG1828), PurP (COG1759), PurO (COG3363)

Pathway or system: Purine biosynthesis.
